EMBL GEMs Mastigocladopsis repens PCC 10914: Fatty Acid Degradation
Organism: Mastigocladopsis repens PCC 10914
3 reactions and 6 genes.
The model file names no subsystems; reactions are grouped by the subsystem or pathway that their identifiers have in BiGG, VMH, KEGG or MetaCyc, so a group may be only a fragment of its pathway.

1. Acyl-CoA dehydrogenase (butanoyl-CoA) (ACOAD1), EC 1.3.99.2
   Crotonoyl-CoA + H+ + NADH => Butanoyl-CoA + NAD+  (cytosol)
   Genes: WP_017316249.1 or WP_017317118.1 or WP_026082619.1

2. Acyl-CoA dehydrogenase (hexanoyl-CoA) (ACOAD2), EC 1.3.1.44
   H+ + Trans-Hex-2-enoyl-CoA + NADH => Hexanoyl-CoA (n-C6:0CoA) + NAD+  (cytosol)
   Genes: WP_017316249.1 or WP_017317118.1

3. Fatty acid  CoA ligase  tetradecanoate (FACOAL140)
   ATP + CoA + Tetradecanoate (n-C14:0) => AMP + Diphosphate + Tetradecanoyl-CoA (n-C14:0CoA)  (cytosol)
   Genes: WP_017317666.1 or WP_017317768.1 or WP_017318937.1